Iron-sulfur cluster biosynthesis in Sodalis ligni

Class: Cofactor biosynthesis. Proteins placed by automatic annotation (unreviewed entries).

Member: cysteine desulfurase (EC 2.8.1.7). Genes: iscS (EZJ58_5244, A0A4R1NGW3)
  (sulfur carrier)-H + L-cysteine = (sulfur carrier)-SH + L-alanine [RHEA:43892]
Member: cysteine desulfurase (EC 2.8.1.7); selenocysteine lyase (EC 4.4.1.16). Genes: sufS (EZJ58_0696, A0A4R1N7Z2)
  (sulfur carrier)-H + L-cysteine = (sulfur carrier)-SH + L-alanine [RHEA:43892]
  L-selenocysteine + AH2 = hydrogenselenide + L-alanine + A + H(+) [RHEA:11632]
